Organism: Fragaria vesca
Source: MapMan bin assignment (PLAZA 5.0)

Genes assigned to this bin (1):
- FvH4_1g09640

MapMan bin: Amino acid metabolism > degradation > lysine > bifunctional lysine ketoglutarate reductase and saccharopine dehydrogenase
Identifier: 4.2.4.1
Parent bin: Amino acid metabolism > degradation > lysine
